Antifolate resistance - Moschus berezovskii (Chinese forest musk deer)
KEGG pathway mbez01523
Organism: Moschus berezovskii (Chinese forest musk deer) (Eukaryotes > Animals > Mammals > Artiodactyla)
Projected from a reference pathway through KEGG orthologs, so not all of it need apply to this organism.
Class: Human Diseases > Drug resistance: antineoplastic

Interactions and regulation (reference wiring, genes placed by orthology):
- BGC 945 inhibits TYMS.
- Plevitrexed (INN) inhibits TYMS.
- Talotrexin ammonium (USAN) inhibits DHFR.
- Trimetrexate (USAN/INN) inhibits DHFR.
- CHUK/IKBKB/IKBKG indirectly activates NFKB1/RELA.
- NFKB1/RELA induces expression of TNF and IL1B.

Genes:
- DHFR (129558294): dihydrofolate reductase [K00287; EC 1.5.1.3]
- MTR (129555844): methionine synthase isoform X1 [K00548; EC 2.1.1.13]
- TYMS (129549752): thymidylate synthase [K00560; EC 2.1.1.45]
- SHMT2 (129536718): serine hydroxymethyltransferase, mitochondrial isoform X1 [K00600; EC 2.1.2.1]
- SHMT1 (129544214): serine hydroxymethyltransferase, cytosolic isoform X1 [K00600; EC 2.1.2.1]
- 129553796: serine hydroxymethyltransferase, mitochondrial-like [K00600; EC 2.1.2.1]
- ATIC (129538272): bifunctional purine biosynthesis protein ATIC [K00602; EC 2.1.2.3, 3.5.4.10]
- GGH (129559876): gamma-glutamyl hydrolase [K01307; EC 3.4.19.9]
- FPGS (129539137): folylpolyglutamate synthase, mitochondrial [K01930; EC 6.3.2.17]
- NFKB1 (129562101): nuclear factor NF-kappa-B p105 subunit isoform X1 [K02580]
- TNF (129543262): tumor necrosis factor isoform X1 [K03156]
- CHUK (129555451): inhibitor of nuclear factor kappa-B kinase subunit alpha isoform X1 [K04467; EC 2.7.11.10]
- IL1B (129539906): interleukin-1 beta [K04519]
- RELA (129548767): transcription factor p65 [K04735]
- ABCC1 (129545404): multidrug resistance-associated protein 1 isoform X1 [K05665; EC 7.6.2.3]
- ABCC2 (129555455): ATP-binding cassette, subfamily C (CFTR/MRP), member 2 [K05666]
- ABCC3 (129544254): ATP-binding cassette, subfamily C (CFTR/MRP), member 3 [K05667]
- ABCC5 (129545281): ATP-binding cassette, subfamily C (CFTR/MRP), member 5 [K05668]
- 129556575: ATP-binding cassette sub-family C member 4-like [K05673]
- ABCG2 (129561576): broad substrate specificity ATP-binding cassette transporter ABCG2 isoform X1 [K05681]
- IKBKB (129549430): inhibitor of nuclear factor kappa-B kinase subunit beta [K07209; EC 2.7.11.10]
- IKBKG (129564146): NF-kappa-B essential modulator isoform X1 [K07210]
- GART (129552531): trifunctional purine biosynthetic protein adenosine-3 [K11787; EC 6.3.4.13, 2.1.2.2, 6.3.3.1]
- FOLR3 (129554628): folate receptor gamma [K13649]
- 129554630: folate receptor beta-like [K13649]
- FOLR1 (129554631): folate receptor alpha [K13649]
- SLC19A1 (129548674): solute carrier family 19 (folate transporter), member 1 [K14609]
- SLC46A1 (129540622): MFS transporter, PCFT/HCP family, solute carrier family 46 (folate transporter), member 1 [K14613]
- MTHFR (129551542): methylenetetrahydrofolate reductase (NADPH) isoform X1 [K25004; EC 1.5.1.53]
